One subsystem of Minicystis-rosea (paromita98/RECONSTRUCTION-OF-GENOME-SCALE-METABOLIC-MODEL), a genome-scale metabolic model of Minicystis rosea: 4 reactions and 1 gene.

- Adenine + PRPP => H+ + AMP + PPi in the cytosol. AMP:diphosphate phospho-D-ribosyltransferase (EC 2.4.2.7), encoded by NZ_CP016211_1_2925214_2924648.
- PRPP + Guanine => H+ + PPi + GMP in the cytosol. GMP:diphosphate 5-phospho-alpha-D-ribosyltransferase (EC 2.4.2.7), encoded by NZ_CP016211_1_2925214_2924648.
- PRPP + 5-Amino-4-imidazolecarboxyamide => H+ + PPi + AICAR in the cytosol. 1-(5'-Phosphoribosyl)-5-amino-4-imidazolecarboxamide:pyrophosphate phosphoribosyltransferase (EC 2.4.2.7), encoded by NZ_CP016211_1_2925214_2924648.
- H+ + PPi + AICAR <=> PRPP + C04051 in the cytosol. adenine phosphoribosyltransferase (EC 2.4.2.7), encoded by NZ_CP016211_1_2925214_2924648.

Subsystem: (aminomethyl)phosphonate degradation